Selenocysteinyl-tRNA(Sec) biosynthesis in Staphylococcus shinii

Class: Aminoacyl-tRNA biosynthesis. Proteins placed by automatic annotation (unreviewed entries).

Sub-pathway: L-seryl-tRNA(Sec) from L-serine and tRNA(Sec)
Step 1 of 1: serine--tRNA ligase (EC 6.1.1.11). Genes: serS (BU112_07720, A0A418IFA6)
  tRNA(Ser) + L-serine + ATP = L-seryl-tRNA(Ser) + AMP + diphosphate + H(+) [RHEA:12292]
  tRNA(Sec) + L-serine + ATP = L-seryl-tRNA(Sec) + AMP + diphosphate + H(+) [RHEA:42580]
